Organism: Rattus norvegicus (translated from human by orthology)

Regulation collected from pathway and interaction resources:
- A0A0G2JSI8 regulates transcription of [this gene product] [HTRIdb; PMID 20610535]

Target: Ube3d
Identifier: A0A0G2JZS6